Organism: Arabidopsis thaliana

Ligands in cell-cell communication lists:
ANN5 (Annexin D5): listed by PlantPhoneDB; from orthologs
ARF2-A (ADP-ribosylation factor 2-A): listed by PlantPhoneDB; from orthologs
ARFA1D: listed by PlantPhoneDB; from orthologs
AT1G13230: listed by PlantPhoneDB; from orthologs
AT1G23410: listed by PlantPhoneDB; from orthologs
AT2G36170: listed by PlantPhoneDB; from orthologs
ATGSTF13: listed by PlantPhoneDB; from orthologs
DRT100 (DNA damage-repair/toleration protein DRT100): listed by PlantPhoneDB; from orthologs
FLR1 (Leucine-rich repeat protein FLOR 1): listed by PlantPhoneDB; from orthologs
GP ALPHA 1: listed by PlantPhoneDB; from orthologs
GSTF10 (Glutathione S-transferase F10): listed by PlantPhoneDB; from orthologs
GSTF11 (Glutathione S-transferase F11): listed by PlantPhoneDB; from orthologs
GSTF12 (Glutathione S-transferase F12): listed by PlantPhoneDB; from orthologs
GSTF14 (Glutathione S-transferase F14): listed by PlantPhoneDB; from orthologs
GSTF2 (Glutathione S-transferase F2): listed by PlantPhoneDB; from orthologs
GSTF3 (Glutathione S-transferase F3): listed by PlantPhoneDB; from orthologs
GSTF4 (Glutathione S-transferase F4): listed by PlantPhoneDB; from orthologs
GSTF5 (Glutathione S-transferase F5): listed by PlantPhoneDB; from orthologs
GSTF6 (Glutathione S-transferase F6): listed by PlantPhoneDB; from orthologs
GSTF7 (Glutathione S-transferase F7): listed by PlantPhoneDB; from orthologs
GSTF8 (Glutathione S-transferase F8, chloroplastic): listed by PlantPhoneDB; from orthologs
GSTF9 (Glutathione S-transferase F9): listed by PlantPhoneDB; from orthologs
HSP81-2: listed by PlantPhoneDB; from orthologs
HSP81-3: listed by PlantPhoneDB; from orthologs
HSP90.1: listed by PlantPhoneDB; from orthologs
Hsp81.4: listed by PlantPhoneDB; from orthologs
PGIP1 (Polygalacturonase inhibitor 1): listed by PlantPhoneDB; from orthologs
PGIP2 (Polygalacturonase inhibitor 2): listed by PlantPhoneDB; from orthologs
RLP16 (Putative receptor-like protein 16): listed by PlantPhoneDB; from orthologs
RLP2 (Receptor-like protein 2): listed by PlantPhoneDB; from orthologs
RLP29 (Receptor like protein 29): listed by PlantPhoneDB; from orthologs
RLP3 (Receptor-like protein 3): listed by PlantPhoneDB; from orthologs
RLP36 (Receptor-like protein 36): listed by PlantPhoneDB; from orthologs
RLP43 (Receptor-like protein 43): listed by PlantPhoneDB; from orthologs
SHD: listed by PlantPhoneDB; from orthologs
TMM (Protein TOO MANY MOUTHS): listed by PlantPhoneDB; from orthologs
UBQ1: listed by PlantPhoneDB; from orthologs
UBQ10 (Polyubiquitin 10): listed by PlantPhoneDB; from orthologs
UBQ11 (Polyubiquitin 11): listed by PlantPhoneDB; from orthologs
UBQ14 (Polyubiquitin 14): listed by PlantPhoneDB; from orthologs
UBQ3 (Polyubiquitin 3): listed by PlantPhoneDB; from orthologs
UBQ5: listed by PlantPhoneDB; from orthologs
UBQ6: listed by PlantPhoneDB; from orthologs
UBQ9 (Polyubiquitin 9): listed by PlantPhoneDB; from orthologs

Receptor: AT5G02070